A KEGG organism pathway
Organism: Bacillus haimaensis (Prokaryotes > Bacteria > Bacilli > Bacillus)
Projected from a reference pathway through KEGG orthologs, so not all of it need apply to this organism.
Only part of this genome's gene assignments is listed here.

## Reactions
- Glycerol => sn-Glycerol 3-phosphate. ATP + Glycerol <=> ADP + sn-Glycerol 3-phosphate (R00847, EC 2.7.1.30). Catalysed by glycerol kinase: glpK (ABN702_14580).
- Acyl phosphate + sn-Glycerol 3-phosphate => 1-Acyl-sn-glycerol 3-phosphate. Acyl phosphate + sn-Glycerol 3-phosphate <=> 1-Acyl-sn-glycerol 3-phosphate + Orthophosphate (R12241, EC 2.3.1.275). Catalysed by acyl phosphate:glycerol-3-phosphate acyltransferase: plsY (ABN702_09310).
- D-Glyceraldehyde <=> D-Glycerate. D-Glyceraldehyde + NAD+ + H2O <=> D-Glycerate + NADH + H+ (R01752, EC 1.2.1.3). Catalysed by aldehyde dehydrogenase (NAD+): ABN702_08015.
- Acyl-[acyl-carrier protein] => Acyl phosphate. Acyl-[acyl-carrier protein] + Orthophosphate <=> Acyl phosphate + Acyl-carrier protein (R12240, EC 2.3.1.274). Catalysed by phosphate acyltransferase: plsX (ABN702_10335).

Name of this pathway: Glycerolipid metabolism - Bacillus haimaensis
KEGG pathway bham00561
Class: Metabolism > Lipid metabolism
